XMP biosynthesis via de novo pathway in Streptomyces nodosus

Class: Purine metabolism. Proteins placed by automatic annotation (unreviewed entries).

Sub-pathway: XMP from IMP
Step 1 of 1: IMP dehydrogenase (EC 1.1.1.205). Genes: guaB (SNOD_20070, A0A0B5DPS3)
  IMP + NAD(+) + H2O = XMP + NADH + H(+) [RHEA:11708]
